# Protein translocation > chloroplast > inner envelope TIC translocation system > AAA-ATPase motor complex > regulatory component YCF2

Organism: Glycine max
Source: MapMan bin assignment (PLAZA 5.0)

Genes assigned to this bin (2):
- Glyma.02G229000
- Glyma.16G065300

Identifier: 23.1.3.4.2
Parent bin: Protein translocation > chloroplast > inner envelope TIC translocation system > AAA-ATPase motor complex
